Organism: Paracoccus halophilus. Proteins placed by automatic annotation (unreviewed entries).

Member: glucose-6-phosphate isomerase (EC 5.3.1.9). Genes: pgi (IT41_12150, A0A099F1E4)
  alpha-D-glucose 6-phosphate = beta-D-fructose 6-phosphate [RHEA:11816]
Member: triose-phosphate isomerase (EC 5.3.1.1). Genes: IT41_12425 (A0A099F0Y7), tpiA (IT41_11510, A0A099F112)
  D-glyceraldehyde 3-phosphate = dihydroxyacetone phosphate [RHEA:18585]
Member: phosphoenolpyruvate carboxykinase (ATP) (EC 4.1.1.49). Genes: pckA (IT41_08765, A0A099F3D7)
  oxaloacetate + ATP = phosphoenolpyruvate + ADP + CO2 [RHEA:18617]
Member: pyruvate carboxylase (EC 6.4.1.1). Genes: IT41_08940 (A0A099F258)
  hydrogencarbonate + pyruvate + ATP = oxaloacetate + ADP + phosphate + H(+) [RHEA:20844]

Pathway: gluconeogenesis (carbohydrate biosynthesis) in Paracoccus halophilus.
